KBase model GCF_000092185.1: Reactions with no subsystem
Organism: Thermosphaera aggregans DSM 11486
143 reactions and 45 genes.

1. anteisoheptadecanoyl-lipoteichoic acid synthesis (n=24), linked, N-acetylglucosamine substituted (rxn10311_c0), EC 2.7.8.-
   24 UDP-N-acetylglucosamine + Anteisoheptadecanoyllipoteichoic acid (n=24), linked, unsubstituted <-> 24 UDP + Anteisoheptadecanoyllipoteichoic acid (n=24), linked, N-acetyl-D-glucosamine  (cytosol)
   Genes: TAGG_RS01695

2. DNA replication (rxn13783_c0)
   -> DNA replication  (cytosol)
   Genes: TAGG_RS01495 and TAGG_RS00875 and dnaG

3. GramNegativeBiomass auto biomass (bio1_biomass)
   35.5403 H2O + 40.1102 ATP + 0.00309647 NAD + 0.00309647 NADP + 0.00309647 CoA + 0.00309647 FAD + 0.00309647 Pyridoxal phosphate + 0.00309647 S-Adenosyl-L-methionine + 0.219088 L-Glutamate + 0.00309647 Heme + 0.00309647 Mn2+ + 0.50987 Glycine + 0.00309647 Zn2+ + 0.427934 L-Alanine + 0.135407 GTP + 0.285438 L-Lysine + 0.200831 L-Aspartate + 0.00309647 GSH + 0.00309647 Sulfate + 0.246697 L-Arginine + 0.0841036 CTP + 0.219088 L-Glutamine + 0.179456 L-Serine + 0.00309647 TPP + 0.00309647 Cu2+ + 0.127801 L-Methionine + 0.0908319 UTP + 0.00309647 Ca2+ + 0.0472019 L-Tryptophan + 0.154519 L-Phenylalanine + 0.120677 L-Tyrosine + 0.0761465 L-Cysteine + 0.00309647 Tetrahydrofolate + 0.00309647 Cl- + 0.375389 L-Leucine + 0.0170786 dATP + 0.00309647 Putrescine + 0.0792636 L-Histidine + 0.184355 L-Proline + 0.200831 L-Asparagine + 0.00309647 Co2+ + 0.352233 L-Valine + 0.211073 L-Threonine + 0.00309647 Calomide + 0.00309647 10-Formyltetrahydrofolate + 0.00309647 K+ + 0.00309647 Riboflavin + 0.0149638 dGTP + 0.00309647 Mg + 0.00309647 Spermidine + 0.241799 L-Isoleucine + 0.00309647 5-Methyltetrahydrofolate + 0.0149638 dCTP + 0.0170786 TTP + 0.00309647 Siroheme + 0.0250106 Bactoprenyl diphosphate + 0.00309647 Fe2+ + 0.00309647 fe3 + 0.00309647 ACP + 0.00309647 2-Demethylmenaquinone 8 + 0.0250106 core oligosaccharide lipid A + 0.00309647 Menaquinone 8 + 0.010648 phosphatidylethanolamine dioctadecanoyl + 0.010648 Phosphatidylglycerol dioctadecanoyl + 0.00309647 Ubiquinone-8 + 0.0250106 Peptidoglycan polymer (n subunits) + 0.010648 Diisoheptadecanoylphosphatidylethanolamine + 0.010648 Dianteisoheptadecanoylphosphatidylethanolamine + 0.010648 Diisoheptadecanoylphosphatidylglycerol + 0.010648 Dianteisoheptadecanoylphosphatidylglycerol + 0.010648 Stearoylcardiolipin (B. subtilis) + 0.010648 Isoheptadecanoylcardiolipin (B. subtilis) + 0.010648 Anteisoheptadecanoylcardiolipin (B. subtilis) + Protein biosynthesis + DNA replication + RNA transcription -> 40 ADP + 39.9969 Phosphate + 0.484603 PPi + 40 H+ + 0.00309647 Dimethylbenzimidazole + 0.00309647 Cobinamide + Biomass + 0.00309647 apo-ACP + 0.0250106 Peptidoglycan polymer (n-1 subunits)  (cytosol)

4. Peptidoglycan subunit synthesis (rxn10199_c0)
   Undecaprenyl-diphospho-N-acetylmuramoyl--N-acetylglucosamine-L-ala-D-glu-meso-2-6-diaminopimeloyl-D-ala-D-ala + Peptidoglycan polymer (n-1 subunits) -> Bactoprenyl diphosphate + Peptidoglycan polymer (n subunits)  (cytosol)

5. aminopeptidase (rxn12637_c0), EC 3.4.13.18
   H2O + gly-asp-L <-> Glycine + L-Aspartate  (cytosol)
   Genes: map or TAGG_RS05730 or TAGG_RS02435 or TAGG_RS02435

6. Gly-Phe aminopeptidase (rxn12846_c0), EC 3.4.11.2
   H2O + Gly-Phe <-> Glycine + L-Phenylalanine  (cytosol)
   Genes: map or TAGG_RS05730 or TAGG_RS02435 or TAGG_RS02435

7. aminopeptidase (rxn12641_c0), EC 3.4.13.18
   H2O + L-alanylglycine <-> Glycine + L-Alanine  (cytosol)
   Genes: map or TAGG_RS05730 or TAGG_RS02435 or TAGG_RS02435

8. Gly-Try aminopeptidase (rxn12847_c0), EC 3.4.11.2
   H2O + Gly-Tyr <-> Glycine + L-Tyrosine  (cytosol)
   Genes: map or TAGG_RS05730 or TAGG_RS02435 or TAGG_RS02435

9. aminopeptidase (rxn12646_c0), EC 3.4.13.18
   H2O + Gly-Gln <-> Glycine + L-Glutamine  (cytosol)
   Genes: map or TAGG_RS05730 or TAGG_RS02435 or TAGG_RS02435

10. Gly-Cys aminopeptidase (rxn12844_c0), EC 3.4.11.2
   H2O + Gly-Cys <-> Glycine + L-Cysteine  (cytosol)
   Genes: map or TAGG_RS05730 or TAGG_RS02435 or TAGG_RS02435

11. methionyl aminopeptidase (rxn12634_c0)
   H2O + gly-glu-L <-> L-Glutamate + Glycine  (cytosol)
   Genes: map or TAGG_RS05730 or TAGG_RS02435 or TAGG_RS02435

12. methionyl aminopeptidase (rxn12640_c0)
   H2O + ala-L-glu-L <-> L-Glutamate + L-Alanine  (cytosol)
   Genes: map or TAGG_RS05730 or TAGG_RS02435 or TAGG_RS02435

13. 4-Hydroxy-L-glutamate:2-oxoglutarate aminotransferase (rxn02339_c0), EC 2.6.1.23
   2-Oxoglutarate + 4-Hydroxy-L-glutamate <-> L-Glutamate + 4-Hydroxy-2-oxoglutarate  (cytosol)
   Genes: TAGG_RS03320
   KEGG R03266

14. gamma-glutamyltranspeptidase family protein (rxn02792_c0), EC 2.3.2.2
   L-Glutamate + H+ + L-3-Cyanoalanine -> H2O + CO2 + gamma-Glutamyl-3-aminopropiononitrile  (cytosol)
   Genes: TAGG_RS02980

15. rxn11174 (rxn11174_c0)
   Pyruvate + L-Glutamate -> 2-Oxoglutarate + D-Alanine  (cytosol)

16. menaquinone biosynthesis protein-related (rxn04675_c0), EC 2.5.1.64, 4.1.1.71, 4.1.3.-
   2-Oxoglutarate + H+ + Isochorismate -> CO2 + Pyruvate + SHCHC  (cytosol)

17. pyruvate ferredoxin oxidoreductase (rxn05938_c0), EC 1.2.7.1
   CO2 + Acetyl-CoA + H+ + Reducedferredoxin <-> CoA + Pyruvate + Oxidizedferredoxin  (cytosol)
   Genes: (TAGG_RS01960 and TAGG_RS04110) or (TAGG_RS04095 and TAGG_RS01945) or (porA and TAGG_RS04100) or (TAGG_RS04105 and TAGG_RS01955)

18. 3-deoxy-D-manno-octulosonate D-arabinose-lyase (pyruvate-forming) (rxn01151_c0), EC 4.1.2.23
   Pyruvate + D-Arabinose -> KDO  (cytosol)
   KEGG R01576

19. methionyl aminopeptidase (rxn12644_c0)
   H2O + ala-L-Thr-L <-> L-Alanine + L-Threonine  (cytosol)
   Genes: map or TAGG_RS05730 or TAGG_RS02435 or TAGG_RS02435

20. aminopeptidase (rxn12639_c0), EC 3.4.13.18
   H2O + Ala-Gln <-> L-Alanine + L-Glutamine  (cytosol)
   Genes: map or TAGG_RS05730 or TAGG_RS02435 or TAGG_RS02435

21. aminopeptidase (rxn12633_c0), EC 3.4.13.18
   H2O + ala-L-asp-L <-> L-Alanine + L-Aspartate  (cytosol)
   Genes: map or TAGG_RS05730 or TAGG_RS02435 or TAGG_RS02435

22. aminopeptidase (rxn12642_c0), EC 3.4.13.18
   H2O + Ala-His <-> L-Alanine + L-Histidine  (cytosol)
   Genes: map or TAGG_RS05730 or TAGG_RS02435 or TAGG_RS02435

23. methionyl aminopeptidase (rxn12636_c0)
   H2O + H+ + met-L-ala-L <-> L-Alanine + L-Methionine  (cytosol)
   Genes: map or TAGG_RS05730 or TAGG_RS02435 or TAGG_RS02435

24. aminopeptidase (rxn12635_c0), EC 3.4.13.18
   H2O + Gly-Met <-> Glycine + L-Methionine  (cytosol)
   Genes: map or TAGG_RS05730 or TAGG_RS02435 or TAGG_RS02435

25. Gly-Leu aminopeptidase (rxn12845_c0), EC 3.4.11.2
   H2O + Gly-Leu <-> Glycine + L-Leucine  (cytosol)
   Genes: map or TAGG_RS05730 or TAGG_RS02435 or TAGG_RS02435

26. methionyl aminopeptidase (rxn12645_c0)
   H2O + gly-asn-L <-> Glycine + L-Asparagine  (cytosol)
   Genes: map or TAGG_RS05730 or TAGG_RS02435 or TAGG_RS02435

27. Threonine dehydrogenase (rxn13143_c0)
   NADH + Acetate + Glycine + 2 H+ -> H2O + NAD + L-Threonine  (cytosol)

28. L-Aspartate:ammonia ligase (ADP-forming) (rxn00339_c0), EC 6.3.1.4
   ATP + NH3 + L-Aspartate -> ADP + Phosphate + H+ + L-Asparagine  (cytosol)
   KEGG R00482

29. para-aminobenzoate synthetase component II (rxn11258_c0)
   L-Glutamine + Chorismate -> Pyruvate + L-Glutamate + H+ + ABEE  (cytosol)

30. 8-methyl-3-oxo-nonanoyl-ACP:NADP+ oxidoreductase (rxn05418_c0), EC 1.1.1.0
   NADPH + H+ + 8-methyl-3-oxo-nonanoyl-ACP <-> NADP + 8-methyl-3-hydroxy-nonanoyl-ACP  (cytosol)
   Genes: TAGG_RS06755

31. NAD kinase (dTTP) (rxn10060_c0), EC 2.7.1.23
   NAD + TTP <-> NADP + H+ + dTDP  (cytosol)
   Genes: TAGG_RS04955

32. palmitoyl-lipoteichoic acid synthesis (n=24), linked, N-acetylglucosamine substituted (rxn10307_c0), EC 2.7.8.-
   24 UDP-N-acetylglucosamine + Palmitoyllipoteichoic acid (n=24), linked, unsubstituted <-> 24 UDP + Palmitoyllipoteichoic acid (n=24), linked, N-acetyl-D-glucosamine  (cytosol)
   Genes: TAGG_RS01695

33. methionyl aminopeptidase (rxn12638_c0)
   H2O + gly-pro-L -> Glycine + L-Proline  (cytosol)
   Genes: map or TAGG_RS05730 or TAGG_RS02435 or TAGG_RS02435

34. 3-Hydroxyoctodecanoyl-ACP:NADP+ oxidoreductase (rxn05461_c0), EC 1.1.1.0
   NADPH + H+ + 3-Oxooctodecanoyl-ACP <-> NADP + 3-Hydroxyoctodecanoyl-ACP  (cytosol)
   Genes: TAGG_RS06755

35. anteisopentadecanoyl-lipoteichoic acid synthesis (n=24), linked, N-acetylglucosamine substituted (rxn10314_c0), EC 2.7.8.-
   24 UDP-N-acetylglucosamine + Anteisopentadecanoyllipoteichoic acid (n=24), linked, unsubstituted <-> 24 UDP + Anteisopentadecanoyllipoteichoic acid (n=24), linked, N-acetyl-D-glucosamine  (cytosol)
   Genes: TAGG_RS01695

36. 4-methyl-3-oxo-pentanoyl-ACP:NADP+ oxidoreductase (rxn05410_c0), EC 1.1.1.0
   NADPH + H+ + 4-methyl-3-oxo-pentanoyl-ACP <-> NADP + 4-methyl-3-hydroxy-pentanoyl-ACP  (cytosol)
   Genes: TAGG_RS06755

37. 10-methyl-3-oxo-undecanoyl-ACP:NADP+ oxidoreductase (rxn05422_c0), EC 1.1.1.0
   NADPH + H+ + 10-methyl-3-oxo-undecanoyl-ACP <-> NADP + 10-methyl-3-hydroxy-undecanoyl-ACP  (cytosol)
   Genes: TAGG_RS06755

38. Acetyl-CoA:carbon-dioxide ligase (ADP-forming) (rxn06673_c0), EC 6.4.1.2
   Acetyl-CoA + Carboxybiotin-carboxyl-carrier protein -> Malonyl-CoA + Holo-[carboxylase]  (cytosol)
   Genes: TAGG_RS02115
   KEGG R04386

39. RNA transcription (rxn13784_c0)
   -> RNA transcription  (cytosol)
   Genes: TAGG_RS04950 and TAGG_RS03290

40. aldehyde dehydrogenase (aminoacetaldehyde, NAD) (rxn05735_c0)
   H2O + NAD + Aminoacetaldehyde -> NADH + Glycine + 2 H+  (cytosol)
   Genes: TAGG_RS01170

41. aminopeptidase (rxn12643_c0), EC 3.4.13.18
   H2O + Ala-Leu -> L-Alanine + L-Leucine  (cytosol)
   Genes: map or TAGG_RS05730 or TAGG_RS02435 or TAGG_RS02435

42. Protein biosynthesis (rxn13782_c0)
   -> Protein biosynthesis  (cytosol)
   Genes: cysS and pheS and ileS and alaS and TAGG_RS06190 and hisS and TAGG_RS05335 and leuS and pheT and metG and TAGG_RS05010 and TAGG_RS03780 and aspS and TAGG_RS06990 and asnS and serS and argS

43. 14-methyl-3-oxo-pentadecanoyl-ACP:NADP+ oxidoreductase (rxn05430_c0), EC 1.1.1.0
   NADPH + H+ + 14-methyl-3-oxo-pentadecanoyl-ACP <-> NADP + 14-methyl-3-hydroxy-pentadecanoyl-ACP  (cytosol)
   Genes: TAGG_RS06755

44. isopentadecanoyl-lipoteichoic acid synthesis (n=24), linked, N-acetylglucosamine substituted (rxn10313_c0), EC 2.7.8.-
   24 UDP-N-acetylglucosamine + Isopentadecanoyllipoteichoic acid (n=24), linked, unsubstituted <-> 24 UDP + Isopentadecanoyllipoteichoic acid (n=24), linked, N-acetyl-D-glucosamine  (cytosol)
   Genes: TAGG_RS01695

45. rxn04132 (rxn04132_c0)
   H2O + 5-Hydroxyisourate -> CO2 + H+ + (R)-Allantoin  (cytosol)
   KEGG R06063

46. isoheptadecanoyl-lipoteichoic acid synthesis (n=24), linked, N-acetylglucosamine substituted (rxn10310_c0), EC 2.7.8.-
   24 UDP-N-acetylglucosamine + Isoheptadecanoyllipoteichoic acid (n=24), linked, unsubstituted <-> 24 UDP + Isoheptadecanoyllipoteichoic acid (n=24), linked, N-acetyl-D-glucosamine  (cytosol)
   Genes: TAGG_RS01695

47. beta-glucosidase (methyl-alpha-D-glucoside) (rxn09978_c0), EC 3.2.1.21
   H2O + alpha-Methyl-D-glucoside <-> D-Glucose + Methanol  (cytosol)
   Genes: bgaS

48. beta-glucosidase (rxn09979_c0), EC 3.2.1.21
   H2O + beta-Methylglucoside <-> D-Glucose + Methanol  (cytosol)
   Genes: bgaS

49. D-glucose-6-phosphate aldose-ketose-isomerase (rxn00558_c0), EC 5.3.1.9
   D-glucose-6-phosphate <-> D-fructose-6-phosphate  (cytosol)
   Genes: TAGG_RS00345
   KEGG R00771

50. stearoyl-lipoteichoic acid synthesis (n=24), linked, N-acetylglucosamine substituted (rxn10309_c0), EC 2.7.8.-
   24 UDP-N-acetylglucosamine + Stearoyllipoteichoic acid (n=24), linked, unsubstituted <-> 24 UDP + Stearoyllipoteichoic acid (n=24), linked, N-acetyl-D-glucosamine  (cytosol)
   Genes: TAGG_RS01695

51. Dihydrolipoamide:NAD+ oxidoreductase (rxn01241_c0), EC 1.8.1.4
   NAD + Dihydrolipoamide <-> NADH + H+ + Lipoamide  (cytosol)
   Genes: lpdA
   KEGG R01698

52. isohexadecanoyl-lipoteichoic acid synthesis (n=24), linked, N-acetylglucosamine substituted (rxn10315_c0), EC 2.7.8.-
   24 UDP-N-acetylglucosamine + Isohexadecanoyllipoteichoic acid (n=24), linked, unsubstituted <-> 24 UDP + Isohexadecanoyllipoteichoic acid (n=24), linked, N-acetyl-D-glucosamine  (cytosol)
   Genes: TAGG_RS01695

53. 6-methyl-3-oxo-heptanoyl-ACP:NADP+ oxidoreductase (rxn05414_c0), EC 1.1.1.0
   NADPH + H+ + 6-methyl-3-oxo-heptanoyl-ACP <-> NADP + 6-methyl-3-hydroxy-heptanoyl-ACP  (cytosol)
   Genes: TAGG_RS06755

54. 1,4-alpha-glucan-branching enzyme (rxn05740_c0)
   Phosphate + Glycogen <-> Glucose-1-phosphate + glycogen(n-1)  (cytosol)
   Genes: TAGG_RS01515

55. rxn04133 (rxn04133_c0)
   H2O + 5-Hydroxyisourate -> CO2 + H+ + Allantoin  (cytosol)
   KEGG R06064

56. Allantoin amidohydrolase (rxn01748_c0), EC 3.5.2.5
   H2O + Allantoin <-> Allantoate  (cytosol)
   Genes: TAGG_RS02710
   KEGG R02424

57. myristoyl-lipoteichoic acid synthesis (n=24), linked, N-acetylglucosamine substituted (rxn10308_c0), EC 2.7.8.-
   24 UDP-N-acetylglucosamine + Myristoyllipoteichoic acid (n=24), linked, unsubstituted <-> 24 UDP + Myristoyllipoteichoic acid (n=24), linked, N-acetyl-D-glucosamine  (cytosol)
   Genes: TAGG_RS01695

58. 12-methyl-3-oxo-tridecanoyl-ACP:NADP+ oxidoreductase (rxn05426_c0), EC 1.1.1.0
   NADPH + H+ + 12-methyl-3-oxo-tridecanoyl-ACP <-> NADP + 12-methyl-3-hydroxy-tridecanoyl-ACP  (cytosol)
   Genes: TAGG_RS06755

59. isotetradecanoyl-lipoteichoic acid synthesis (n=24), linked, N-acetylglucosamine substituted (rxn10312_c0), EC 2.7.8.-
   24 UDP-N-acetylglucosamine + Isotetradecanoyllipoteichoic acid (n=24), linked, unsubstituted <-> 24 UDP + Isotetradecanoyllipoteichoic acid (n=24), linked, N-acetyl-D-glucosamine  (cytosol)
   Genes: TAGG_RS01695

60. L-serine:NAD+ oxidoreductase (deaminating) (rxn00419_c0), EC 1.4.1.7
   NADH + NH3 + H+ + Hydroxypyruvate -> H2O + NAD + L-Serine  (cytosol)
   KEGG R00581

61. isoheptadecanoyl-CDPdiacylglycerol-serine O-phosphatidyltransferase (rxn10226_c0), EC 2.7.8.8
   L-Serine + CDP-1,2-diisoheptadecanoylglycerol -> CMP + 2 H+ + Diisoheptadecanoylphosphatidylserine  (cytosol)

62. isoheptadecanoyl-phosphatidylserine decarboxylase (rxn10232_c0), EC 4.1.1.65
   2 H+ + Diisoheptadecanoylphosphatidylserine -> CO2 + Diisoheptadecanoylphosphatidylethanolamine  (cytosol)

63. anteisoheptadecanoyl-CDPdiacylglycerol-serine O-phosphatidyltransferase (rxn10227_c0), EC 2.7.8.8
   L-Serine + CDP-1,2-dianteisoheptadecanoylglycerol -> CMP + 2 H+ + Dianteisoheptadecanoylphosphatidylserine  (cytosol)

64. anteisoheptadecanoyl-phosphatidylserine decarboxylase (rxn10233_c0), EC 4.1.1.65
   2 H+ + Dianteisoheptadecanoylphosphatidylserine -> CO2 + Dianteisoheptadecanoylphosphatidylethanolamine  (cytosol)

65. L-Arginine,NADPH:oxygen oxidoreductase (nitric-oxide-forming) (rxn00399_c0), EC 1.14.13.39
   2 H2O + NADP + H+ + 2 Citrulline + 2 NO -> NADPH + 3 O2 + 2 L-Arginine  (cytosol)

66. Myristoyl-[acyl-carrier protein] synthase (rxn13850_c0)
   NADH + 2 H+ + Tetradecenoyl-ACP -> NAD + Myristoyl-ACP  (cytosol)

67. Nucleoside triphosphatase (rxn13139_c0)
   3 Phosphate + 3 H+ + Guanosine -> 3 H2O + GTP  (cytosol)

68. rxn00050 (rxn00050_c0), EC 1.14.13.-
   2 Hydantoin-propionate -> O2 + 2 H+ + 2 4-Imidazolone-5-propanoate  (cytosol)

69. stearoyl-cardiolipin synthase (rxn10336_c0)
   2 Phosphatidylglycerol dioctadecanoyl -> Glycerol + Stearoylcardiolipin (B. subtilis)  (cytosol)

70. Nitrogen:(NAD) oxidoreductase (N2O-forming) (rxn11937_c0), EC 1.7.99.6
   H2O + NAD + N2 -> NADH + H+ + Nitrous oxide  (cytosol)

71. 2-octaprenyl-6-methoxyphenol hydroxylase (rxn12224_c0)
   O2 + 2-Octaprenyl-6-methoxyphenol -> H2O + 2-Octaprenyl-6-methoxy-1,4-benzoquinone  (cytosol)

72. 2-methyl-branched-chain-acyl-CoA:NAD+ 2-oxidoreductase (rxn02267_c0), EC 1.3.1.52
   NADH + H+ + Tiglyl-CoA -> NAD + 2-Methylbutyryl-CoA  (cytosol)
   KEGG R03169

73. 2-methylbutanoyl-CoA:[acyl-carrier-protein] transferase (rxn05358_c0), EC 2.3.1.0
   2-Methylbutyryl-CoA + ACP -> CoA + H+ + 2-methylbutyryl-ACP  (cytosol)

74. 4-methyl-3-oxo-hexanoyl-ACP:malonyl-[acyl-carrier-protein] C-acyltransferase (decarboxylating) (rxn05359_c0), EC 2.3.1.0
   Malonyl-acyl-carrierprotein- + 2-methylbutyryl-ACP -> CO2 + ACP + 4-methyl-3-oxo-hexanoyl-ACP  (cytosol)

75. 3-methylbutanoyl-CoA:[acyl-carrier-protein] transferase (rxn05383_c0), EC 2.3.1.0
   Isovaleryl-CoA + ACP -> CoA + H+ + isovaleryl-ACP  (cytosol)

76. 3-methylbutanoyl-ACP:malonyl-[acyl-carrier-protein] C-acyltransferase (decarboxylating) (rxn05384_c0), EC 2.3.1.0
   Malonyl-acyl-carrierprotein- + isovaleryl-ACP -> CO2 + ACP + 5-methyl-3-oxo-hexanoyl-ACP  (cytosol)

77. 5-methyl-3-oxo-hexanoyl-ACP:NADP+ oxidoreductase (rxn05385_c0), EC 1.1.1.0
   NADPH + H+ + 5-methyl-3-oxo-hexanoyl-ACP <-> NADP + 5-methyl-3-hydroxy-hexanoyl-ACP  (cytosol)
   Genes: TAGG_RS06755

78. 5-methyl-3-hydroxy-hexanoyl-ACP hydro-lyase (rxn05386_c0), EC 4.2.1.0
   5-methyl-3-hydroxy-hexanoyl-ACP -> H2O + 5-methyl-trans-hex-2-enoyl-ACP  (cytosol)

79. 5-methyl-trans-hex-2-enoyl-ACP:NAD+ oxidoreductase (A-specific) (rxn05439_c0), EC 1.3.1.0
   NADH + H+ + 5-methyl-trans-hex-2-enoyl-ACP -> NAD + 5-methyl-hexanoyl-ACP  (cytosol)

80. 5-methyl-hexanoyl-ACP:malonyl-[acyl-carrier-protein] C-acyltransferase (decarboxylating) (rxn05388_c0), EC 2.3.1.0
   Malonyl-acyl-carrierprotein- + 5-methyl-hexanoyl-ACP -> CO2 + ACP + 7-methyl-3-oxo-octanoyl-ACP  (cytosol)

81. 7-methyl-3-oxo-octanoyl-ACP:NADP+ oxidoreductase (rxn05389_c0), EC 1.1.1.0
   NADPH + H+ + 7-methyl-3-oxo-octanoyl-ACP <-> NADP + 7-methyl-3-hydroxy-octanoyl-ACP  (cytosol)
   Genes: TAGG_RS06755

82. 7-methyl-3-hydroxy-octanoyl-ACP hydro-lyase (rxn05390_c0), EC 4.2.1.0
   7-methyl-3-hydroxy-octanoyl-ACP -> H2O + 7-methyl-trans-oct-2-enoyl-ACP  (cytosol)

83. 7-methyl-trans-oct-2-enoyl-ACP:NAD+ oxidoreductase (A-specific) (rxn05440_c0), EC 1.3.1.0
   NADH + H+ + 7-methyl-trans-oct-2-enoyl-ACP -> NAD + 7-methyl-octanoyl-ACP  (cytosol)

84. 7-methyl-octanoyl-ACP:malonyl-[acyl-carrier-protein] C-acyltransferase (decarboxylating) (rxn05392_c0), EC 2.3.1.0
   Malonyl-acyl-carrierprotein- + 7-methyl-octanoyl-ACP -> CO2 + ACP + 9-methyl-3-oxo-decanoyl-ACP  (cytosol)

85. 9-methyl-3-oxo-decanoyl-ACP:NADP+ oxidoreductase (rxn05393_c0), EC 1.1.1.0
   NADPH + H+ + 9-methyl-3-oxo-decanoyl-ACP <-> NADP + 9-methyl-3-hydroxy-decanoyl-ACP  (cytosol)
   Genes: TAGG_RS06755

86. 9-methyl-3-hydroxy-decanoyl-ACP hydro-lyase (rxn05394_c0), EC 4.2.1.0
   9-methyl-3-hydroxy-decanoyl-ACP -> H2O + 9-methyl-trans-dec-2-enoyl-ACP  (cytosol)

87. 9-methyl-trans-dec-2-enoyl-ACP:NAD+ oxidoreductase (A-specific) (rxn05441_c0), EC 1.3.1.0
   NADH + H+ + 9-methyl-trans-dec-2-enoyl-ACP -> NAD + 9-methyl-decanoyl-ACP  (cytosol)

88. 9-methyl-decanoyl-ACP:malonyl-[acyl-carrier-protein] C-acyltransferase (decarboxylating) (rxn05396_c0), EC 2.3.1.0
   Malonyl-acyl-carrierprotein- + 9-methyl-decanoyl-ACP -> CO2 + ACP + 11-methyl-3-oxo-dodecanoyl-ACP  (cytosol)

89. 11-methyl-3-oxo-dodecanoyl-ACP:NADP+ oxidoreductase (rxn05397_c0), EC 1.1.1.0
   NADPH + H+ + 11-methyl-3-oxo-dodecanoyl-ACP <-> NADP + 11-methyl-3-hydroxy-dodecanoyl-ACP  (cytosol)
   Genes: TAGG_RS06755

90. 11-methyl-3-hydroxy-dodecanoyl-ACP hydro-lyase (rxn05398_c0), EC 4.2.1.0
   11-methyl-3-hydroxy-dodecanoyl-ACP -> H2O + 11-methyl-trans-dodec-2-enoyl-ACP  (cytosol)

91. 11-methyl-trans-dodec-2-enoyl-ACP:NAD+ oxidoreductase (A-specific) (rxn05442_c0), EC 1.3.1.0
   NADH + H+ + 11-methyl-trans-dodec-2-enoyl-ACP -> NAD + 11-methyl-dodecanoyl-ACP  (cytosol)

92. 11-methyl-dodecanoyl-ACP:malonyl-[acyl-carrier-protein] C-acyltransferase (decarboxylating) (rxn05400_c0), EC 2.3.1.0
   Malonyl-acyl-carrierprotein- + 11-methyl-dodecanoyl-ACP -> CO2 + ACP + 13-methyl-3-oxo-tetra-decanoyl-ACP  (cytosol)

93. 13-methyl-3-oxo-tetra-decanoyl-ACP:NADP+ oxidoreductase (rxn05401_c0), EC 1.1.1.0
   NADPH + H+ + 13-methyl-3-oxo-tetra-decanoyl-ACP <-> NADP + 13-methyl-3-hydroxy-tetra-decanoyl-ACP  (cytosol)
   Genes: TAGG_RS06755

94. 13-methyl-3-hydroxy-tetra-decanoyl-ACP hydro-lyase (rxn05402_c0), EC 4.2.1.0
   13-methyl-3-hydroxy-tetra-decanoyl-ACP -> H2O + 13-methyl-trans-tetra-dec-2-enoyl-ACP  (cytosol)

95. 13-methyl-trans-tetra-dec-2-enoyl-ACP:NAD+ oxidoreductase (A-specific) (rxn05443_c0), EC 1.3.1.0
   NADH + H+ + 13-methyl-trans-tetra-dec-2-enoyl-ACP -> NAD + 13-methyl-tetra-decanoyl-ACP  (cytosol)

96. 13-methyl-tetra-decanoyl-ACP:malonyl-[acyl-carrier-protein] C-acyltransferase (decarboxylating) (rxn05404_c0), EC 2.3.1.0
   Malonyl-acyl-carrierprotein- + 13-methyl-tetra-decanoyl-ACP -> CO2 + ACP + 15-methyl-3-oxo-hexa-decanoyl-ACP  (cytosol)

97. 15-methyl-3-oxo-hexa-decanoyl-ACP:NADP+ oxidoreductase (rxn05405_c0), EC 1.1.1.0
   NADPH + H+ + 15-methyl-3-oxo-hexa-decanoyl-ACP <-> NADP + 15-methyl-3-hydroxy-hexa-decanoyl-ACP  (cytosol)
   Genes: TAGG_RS06755

98. 15-methyl-3-hydroxy-hexa-decanoyl-ACP hydro-lyase (rxn05406_c0), EC 4.2.1.0
   15-methyl-3-hydroxy-hexa-decanoyl-ACP -> H2O + 15-methyl-trans-hexa-dec-2-enoyl-ACP  (cytosol)

99. 15-methyl-trans-hexa-dec-2-enoyl-ACP:NAD+ oxidoreductase (A-specific) (rxn05444_c0), EC 1.3.1.0
   NADH + H+ + 15-methyl-trans-hexa-dec-2-enoyl-ACP -> NAD + 15-methyl-hexa-decanoyl-ACP  (cytosol)

100. 15-methyl-hexa-decanoyl-ACP:[acyl-carrier-protein] transferase (rxn05454_c0), EC 2.3.1.0
   CoA + 2 H+ + 15-methyl-hexa-decanoyl-ACP -> fa11coa + ACP  (cytosol)

101. isoheptadecanoyl-glycerol-3-phosphate O-acyltransferase (rxn10205_c0), EC 2.3.1.15
   Glycerol-3-phosphate + fa11coa -> CoA + 1-isoheptadecanoyl-sn-glycerol 3-phosphate  (cytosol)

102. isoheptadecanoyl-1-acylglycerol-3-phosphate O-acyltransferase (rxn10214_c0), EC 2.3.1.51
   fa11coa + 1-isoheptadecanoyl-sn-glycerol 3-phosphate -> CoA + H+ + 1,2-diisoheptadecanoyl-sn-glycerol 3-phosphate  (cytosol)

103. isoheptadecanoyl-phosphatidate cytidylyltransferase (rxn10220_c0), EC 2.7.7.41
   CTP + 1,2-diisoheptadecanoyl-sn-glycerol 3-phosphate -> PPi + H+ + CDP-1,2-diisoheptadecanoylglycerol  (cytosol)

104. isoheptadecanoyl-CDPdiacylglycerol:sn-glycerol-3-phosphate 3-phosphatidyltransferase (rxn10259_c0), EC 2.7.8.5
   Glycerol-3-phosphate + CDP-1,2-diisoheptadecanoylglycerol -> CMP + Diisoheptadecanoylphosphatidylglycerophosphate  (cytosol)

105. isoheptadecanoyl-Phosphatidylglycerophosphate phosphohydrolase (rxn10265_c0), EC 3.1.3.27
   H2O + Diisoheptadecanoylphosphatidylglycerophosphate -> Phosphate + H+ + Diisoheptadecanoylphosphatidylglycerol  (cytosol)

106. isoheptadecanoyl-cardiolipin synthase (rxn10337_c0)
   2 Diisoheptadecanoylphosphatidylglycerol -> Glycerol + Isoheptadecanoylcardiolipin (B. subtilis)  (cytosol)

107. 4-methyl-3-oxo-hexanoyl-ACP:NADP+ oxidoreductase (rxn05360_c0), EC 1.1.1.0
   NADPH + H+ + 4-methyl-3-oxo-hexanoyl-ACP <-> NADP + 4-methyl-3-hydroxy-hexanoyl-ACP  (cytosol)
   Genes: TAGG_RS06755

108. 4-methyl-3-hydroxy-hexanoyl-ACP hydro-lyase (rxn05361_c0), EC 4.2.1.0
   4-methyl-3-hydroxy-hexanoyl-ACP -> H2O + 4-methyl-trans-hex-2-enoyl-ACP  (cytosol)

109. 4-methyl-trans-hex-2-enoyl-ACP:NAD+ oxidoreductase (A-specific) (rxn05433_c0), EC 1.3.1.0
   NADH + H+ + 4-methyl-trans-hex-2-enoyl-ACP -> NAD + 4-methyl-hexanoyl-ACP  (cytosol)

110. 4-methyl-hexanoyl-ACP:malonyl-[acyl-carrier-protein] C-acyltransferase (decarboxylating) (rxn05363_c0), EC 2.3.1.0
   Malonyl-acyl-carrierprotein- + 4-methyl-hexanoyl-ACP -> CO2 + ACP + 6-methyl-3-oxo-octanoyl-ACP  (cytosol)

111. 6-methyl-3-oxo-octanoyl-ACP:NADP+ oxidoreductase (rxn05364_c0), EC 1.1.1.0
   NADPH + H+ + 6-methyl-3-oxo-octanoyl-ACP <-> NADP + 6-methyl-3-hydroxy-octanoyl-ACP  (cytosol)
   Genes: TAGG_RS06755

112. 6-methyl-3-hydroxy-octanoyl-ACP hydro-lyase (rxn05365_c0), EC 4.2.1.0
   6-methyl-3-hydroxy-octanoyl-ACP -> H2O + 6-methyl-trans-oct-2-enoyl-ACP  (cytosol)

113. 6-methyl-trans-oct-2-enoyl-ACP:NAD+ oxidoreductase (A-specific) (rxn05434_c0), EC 1.3.1.0
   NADH + H+ + 6-methyl-trans-oct-2-enoyl-ACP -> NAD + 6-methyl-octanoyl-ACP  (cytosol)

114. 6-methyl-octanoyl-ACP:malonyl-[acyl-carrier-protein] C-acyltransferase (decarboxylating) (rxn05367_c0), EC 2.3.1.0
   Malonyl-acyl-carrierprotein- + 6-methyl-octanoyl-ACP -> CO2 + ACP + 8-methyl-3-oxo-decanoyl-ACP  (cytosol)

115. 8-methyl-3-oxo-decanoyl-ACP:NADP+ oxidoreductase (rxn05368_c0), EC 1.1.1.0
   NADPH + H+ + 8-methyl-3-oxo-decanoyl-ACP <-> NADP + 8-methyl-3-hydroxy-decanoyl-ACP  (cytosol)
   Genes: TAGG_RS06755

116. 8-methyl-3-hydroxy-decanoyl-ACP hydro-lyase (rxn05369_c0), EC 4.2.1.0
   8-methyl-3-hydroxy-decanoyl-ACP -> H2O + 8-methyl-trans-dec-2-enoyl-ACP  (cytosol)

117. 8-methyl-trans-dec-2-enoyl-ACP:NAD+ oxidoreductase (A-specific) (rxn05435_c0), EC 1.3.1.0
   NADH + H+ + 8-methyl-trans-dec-2-enoyl-ACP -> NAD + 8-methyl-decanoyl-ACP  (cytosol)

118. 8-methyl-decanoyl-ACP:malonyl-[acyl-carrier-protein] C-acyltransferase (decarboxylating) (rxn05371_c0), EC 2.3.1.0
   Malonyl-acyl-carrierprotein- + 8-methyl-decanoyl-ACP -> CO2 + ACP + 10-methyl-3-oxo-dodecanoyl-ACP  (cytosol)

119. 10-methyl-3-oxo-dodecanoyl-ACP:NADP+ oxidoreductase (rxn05372_c0), EC 1.1.1.0
   NADPH + H+ + 10-methyl-3-oxo-dodecanoyl-ACP <-> NADP + 10-methyl-3-hydroxy-dodecanoyl-ACP  (cytosol)
   Genes: TAGG_RS06755

120. 10-methyl-3-hydroxy-dodecanoyl-ACP hydro-lyase (rxn05373_c0), EC 4.2.1.0
   10-methyl-3-hydroxy-dodecanoyl-ACP -> H2O + 10-methyl-trans-dodec-2-enoyl-ACP  (cytosol)

121. 10-methyl-trans-dodec-2-enoyl-ACP:NAD+ oxidoreductase (A-specific) (rxn05436_c0), EC 1.3.1.0
   NADH + H+ + 10-methyl-trans-dodec-2-enoyl-ACP -> NAD + 10-methyl-dodecanoyl-ACP  (cytosol)

122. 10-methyl-dodecanoyl-ACP:malonyl-[acyl-carrier-protein] C-acyltransferase (decarboxylating) (rxn05375_c0), EC 2.3.1.0
   Malonyl-acyl-carrierprotein- + 10-methyl-dodecanoyl-ACP -> CO2 + ACP + 12-methyl-3-oxo-tetra-decanoyl-ACP  (cytosol)

123. 12-methyl-3-oxo-tetra-decanoyl-ACP:NADP+ oxidoreductase (rxn05376_c0), EC 1.1.1.0
   NADPH + H+ + 12-methyl-3-oxo-tetra-decanoyl-ACP <-> NADP + 12-methyl-3-hydroxy-tetra-decanoyl-ACP  (cytosol)
   Genes: TAGG_RS06755

124. 12-methyl-3-hydroxy-tetra-decanoyl-ACP hydro-lyase (rxn05377_c0), EC 4.2.1.0
   12-methyl-3-hydroxy-tetra-decanoyl-ACP -> H2O + 12-methyl-trans-tetra-dec-2-enoyl-ACP  (cytosol)

125. 12-methyl-trans-tetra-dec-2-enoyl-ACP:NAD+ oxidoreductase (A-specific) (rxn05437_c0), EC 1.3.1.0
   NADH + H+ + 12-methyl-trans-tetra-dec-2-enoyl-ACP -> NAD + 12-methyl-tetra-decanoyl-ACP  (cytosol)

126. 12-methyl-tetra-decanoyl-ACP:malonyl-[acyl-carrier-protein] C-acyltransferase (decarboxylating) (rxn05379_c0), EC 2.3.1.0
   Malonyl-acyl-carrierprotein- + 12-methyl-tetra-decanoyl-ACP -> CO2 + ACP + 14-methyl-3-oxo-hexa-decanoyl-ACP  (cytosol)

127. 14-methyl-3-oxo-hexa-decanoyl-ACP:NADP+ oxidoreductase (rxn05380_c0), EC 1.1.1.0
   NADPH + H+ + 14-methyl-3-oxo-hexa-decanoyl-ACP <-> NADP + 14-methyl-3-hydroxy-hexa-decanoyl-ACP  (cytosol)
   Genes: TAGG_RS06755

128. 14-methyl-3-hydroxy-hexa-decanoyl-ACP hydro-lyase (rxn05381_c0), EC 4.2.1.0
   14-methyl-3-hydroxy-hexa-decanoyl-ACP -> H2O + 14-methyl-trans-hexa-dec-2-enoyl-ACP  (cytosol)

129. 14-methyl-trans-hexa-dec-2-enoyl-ACP:NAD+ oxidoreductase (A-specific) (rxn05438_c0), EC 1.3.1.0
   NADH + H+ + 14-methyl-trans-hexa-dec-2-enoyl-ACP -> NAD + 14-methyl-hexa-decanoyl-ACP  (cytosol)

130. 14-methyl-hexa-decanoyl-ACP:[acyl-carrier-protein] transferase (rxn05452_c0), EC 2.3.1.0
   CoA + 2 H+ + 14-methyl-hexa-decanoyl-ACP -> fa12coa + ACP  (cytosol)

131. anteisoheptadecanoyl-1-acylglycerol-3-phosphate O-acyltransferase (rxn10215_c0), EC 2.3.1.51
   fa12coa + 1-anteisoheptadecanoyl-sn-glycerol 3-phosphate -> CoA + H+ + 1,2-dianteisoheptadecanoyl-sn-glycerol 3-phosphate  (cytosol)

132. anteisoheptadecanoyl-phosphatidate cytidylyltransferase (rxn10221_c0), EC 2.7.7.41
   CTP + 1,2-dianteisoheptadecanoyl-sn-glycerol 3-phosphate -> PPi + H+ + CDP-1,2-dianteisoheptadecanoylglycerol  (cytosol)

133. anteisoheptadecanoyl-CDPdiacylglycerol:sn-glycerol-3-phosphate 3-phosphatidyltransferase (rxn10260_c0), EC 2.7.8.5
   Glycerol-3-phosphate + CDP-1,2-dianteisoheptadecanoylglycerol -> CMP + Dianteisoheptadecanoylphosphatidylglycerophosphate  (cytosol)

134. anteisoheptadecanoyl-Phosphatidylglycerophosphate phosphohydrolase (rxn10266_c0), EC 3.1.3.27
   H2O + Dianteisoheptadecanoylphosphatidylglycerophosphate -> Phosphate + H+ + Dianteisoheptadecanoylphosphatidylglycerol  (cytosol)

135. anteisoheptadecanoyl-cardiolipin synthase (rxn10338_c0)
   2 Dianteisoheptadecanoylphosphatidylglycerol -> Glycerol + Anteisoheptadecanoylcardiolipin (B. subtilis)  (cytosol)

136. anteisoheptadecanoyl-glycerol-3-phosphate O-acyltransferase (rxn10206_c0), EC 2.3.1.15
   Glycerol-3-phosphate + fa12coa -> CoA + 1-anteisoheptadecanoyl-sn-glycerol 3-phosphate  (cytosol)

137. nitrite oxidase (rxn14184_c0)
   2 Nitrate -> O2 + 2 Nitrite  (cytosol)
   KEGG R00800

138. 4-hydroxy-benzyl-alcohol dehydrogenase (rxn12239_c0)
   NAD + 4-Hydroxy-benzylalcohol -> NADH + H+ + p-Hydroxybenzaldehyde  (cytosol)

139. alpha-D-Glucose-1-phosphate:alpha-D-glucose-1-phosphate 4-alpha-D-glucosyltransferase (dephosphorylating) (rxn00703_c0), EC 2.4.1.139
   2 Phosphate + Maltose -> H2O + 2 Glucose-1-phosphate  (cytosol)
   KEGG R06061

140. rxn12008 (rxn12008_c0), EC 2.5.1.-
   Isopentenyldiphosphate + all-trans-Heptaprenyl diphosphate -> PPi + H+ + Farnesylfarnesylgeraniol  (cytosol)
   KEGG R05611

141. (3R)-3-Hydroxypalmitoyl-[acyl-carrier-protein] hydro-lyase (rxn13846_c0)
   H2O + Tetradecenoyl-ACP -> HMA  (cytosol)

142. 4-amino-5-hydroxymethyl-2-methylpyrimidine synthetase (rxn09997_c0)
   H2O + AIR -> 0.5 O2 + Phosphate + H+ + Glycolaldehyde + Toxopyrimidine  (cytosol)

143. Ethanolamine:oxygen oxidoreductase (deaminating) (rxn01072_c0), EC 1.4.3.8
   NH3 + H2O2 + Glycolaldehyde -> H2O + O2 + Aminoethanol  (cytosol)
   KEGG R01469